AGORA2 Leminorella grimontii ATCC 33999: Tyrosine metabolism
Organism: Leminorella grimontii ATCC 33999
7 reactions and 14 genes.
Reactions are grouped by the subsystem they have in other AGORA2 strains.

reaction | equation | compartment | EC | gene rule | PMID
34DHOXPEGOX: 3, 4-Dihydroxyphenylethyleneglycol:NAD+ Oxidoreductase | 3,4-Dihydroxymandelaldehyde + proton + Nicotinamide adenine dinucleotide - reduced <=> 3,4-Dihydroxyphenylethyleneglycol + Nicotinamide adenine dinucleotide | cytoplasm | 1.1.1.1 | g.206563.CDS.2105 or g.206563.CDS.1294 or g.206563.CDS.2750 or g.206563.CDS.221 or g.206563.CDS.2286 | -
3HLYTCL: 3-Hydroxy-L-Tyrosine Carboxy-Lyase | L-dopa + proton => Carbon dioxide + Dopamine | cytoplasm | 4.1.1.28 | g.206563.CDS.1681 | -
DHEDAA: 2,4-dihydroxyhept-2-ene-1,7-dioic acid aldolase | 2,4-Dihydroxyhept-2-enedioate => Pyruvate + Succinic semialdehyde | cytoplasm | 4.1.2.52 | g.206563.CDS.456 | -
PPND: prephenate dehydrogenase | Nicotinamide adenine dinucleotide + Prephenate => 3-(4-hydroxyphenyl)pyruvate + Carbon dioxide + Nicotinamide adenine dinucleotide - reduced | cytoplasm | 1.3.1.12 | g.206563.CDS.1731 | -
TYRTA: Tyrosine Transaminase | 2-Oxoglutarate + L-tyrosine <=> 3-(4-hydroxyphenyl)pyruvate + L-glutamate | cytoplasm | 2.6.1.1, 2.6.1.5, 2.6.1.57, 2.6.1.9 | g.206563.CDS.1748 or g.206563.CDS.1842 or g.206563.CDS.2806 or g.206563.CDS.437 or (g.206563.CDS.1541 and g.206563.CDS.226) | -
PPND2: PrephenateNADP+ oxidoreductase(decarboxylating) | Nicotinamide adenine dinucleotide phosphate + Prephenate => 3-(4-hydroxyphenyl)pyruvate + Carbon dioxide + Nicotinamide adenine dinucleotide phosphate - reduced | cytoplasm | 1.3.1.13 | g.206563.CDS.1731 | -
TYRCBOX: L-Tyrosine Carboxy-Lyase | proton + L-tyrosine => Carbon dioxide + Tyramine | cytoplasm | 4.1.1.25, 4.1.1.28 | g.206563.CDS.1681 | -